A KEGG organism pathway
Organism: Rhodospirillum centenum (Prokaryotes > Bacteria > Alphaproteobacteria > Rhodospirillum)
Derived from the reference map by orthology, which does not show that the pathway is active here.

Reaction sequence 1:
Step 1: Acetyl-[acyl-carrier protein] + Malonyl-[acyl-carrier protein] => Acetoacetyl-[acp]. Acetyl-[acyl-carrier protein] + Malonyl-[acyl-carrier protein] <=> Acetoacetyl-[acp] + CO2 + Acyl-carrier protein (R04355, EC 2.3.1.179). Catalysed by 3-oxoacyl-[acyl-carrier-protein] synthase II: fabF (RC1_1569).
Step 2: Acetoacetyl-[acp] <=> (3R)-3-Hydroxybutanoyl-[acyl-carrier protein]. (3R)-3-Hydroxybutanoyl-[acyl-carrier protein] + NADP+ <=> Acetoacetyl-[acp] + NADPH + H+ (R04533, EC 1.1.1.100). Catalysed by 3-oxoacyl-[acyl-carrier protein] reductase: fabG (RC1_1571).
Step 3: (3R)-3-Hydroxybutanoyl-[acyl-carrier protein] <=> But-2-enoyl-[acyl-carrier protein]. (3R)-3-Hydroxybutanoyl-[acyl-carrier protein] <=> But-2-enoyl-[acyl-carrier protein] + H2O (R04428, EC 4.2.1.59). Catalysed by 3-hydroxyacyl-[acyl-carrier-protein] dehydratase: fabZ (RC1_1197).
Step 4: But-2-enoyl-[acyl-carrier protein] <=> Butyryl-[acp]. Butyryl-[acp] + NAD+ <=> But-2-enoyl-[acyl-carrier protein] + NADH + H+ (R04429, EC 1.3.1.9). Catalysed by enoyl-[acyl-carrier protein] reductase I: fabI (RC1_0577), RC1_0650; enoyl-[acyl-carrier protein] reductase II: fabK (RC1_2645). Alternatively: Butyryl-[acp] + NADP+ <=> But-2-enoyl-[acyl-carrier protein] + NADPH + H+ (R04430, EC 1.3.1.10). Catalysed by enoyl-[acyl-carrier protein] reductase I: fabI, RC1_0650.
Step 5: Butyryl-[acp] + Malonyl-[acyl-carrier protein] => 3-Oxohexanoyl-[acp]. Butyryl-[acp] + Malonyl-[acyl-carrier protein] <=> 3-Oxohexanoyl-[acp] + CO2 + Acyl-carrier protein (R04952, EC 2.3.1.179). Catalysed by 3-oxoacyl-[acyl-carrier-protein] synthase II: fabF.
Step 6: 3-Oxohexanoyl-[acp] <=> (3R)-3-Hydroxyhexanoyl-[acyl-carrier protein]. (3R)-3-Hydroxyhexanoyl-[acyl-carrier protein] + NADP+ <=> 3-Oxohexanoyl-[acp] + NADPH + H+ (R04953, EC 1.1.1.100). Catalysed by 3-oxoacyl-[acyl-carrier protein] reductase: fabG.
Step 7: (3R)-3-Hydroxyhexanoyl-[acyl-carrier protein] <=> trans-Hex-2-enoyl-[acp]. (3R)-3-Hydroxyhexanoyl-[acyl-carrier protein] <=> trans-Hex-2-enoyl-[acp] + H2O (R04954, EC 4.2.1.59). Catalysed by 3-hydroxyacyl-[acyl-carrier-protein] dehydratase: fabZ.
Step 8: trans-Hex-2-enoyl-[acp] <=> Hexanoyl-[acp]. Hexanoyl-[acp] + NAD+ <=> trans-Hex-2-enoyl-[acp] + NADH + H+ (R04955, EC 1.3.1.9). Catalysed by enoyl-[acyl-carrier protein] reductase I: fabI, RC1_0650; enoyl-[acyl-carrier protein] reductase II: fabK. Alternatively: Hexanoyl-[acp] + NADP+ <=> trans-Hex-2-enoyl-[acp] + NADPH + H+ (R04956, EC 1.3.1.10). Catalysed by enoyl-[acyl-carrier protein] reductase I: fabI, RC1_0650.
Step 9: Hexanoyl-[acp] + Malonyl-[acyl-carrier protein] => 3-Oxooctanoyl-[acp]. Hexanoyl-[acp] + Malonyl-[acyl-carrier protein] <=> 3-Oxooctanoyl-[acp] + CO2 + Acyl-carrier protein (R04957, EC 2.3.1.179). Catalysed by 3-oxoacyl-[acyl-carrier-protein] synthase II: fabF.
Step 10: 3-Oxooctanoyl-[acp] <=> (3R)-3-Hydroxyoctanoyl-[acyl-carrier protein]. (3R)-3-Hydroxyoctanoyl-[acyl-carrier protein] + NADP+ <=> 3-Oxooctanoyl-[acp] + NADPH + H+ (R04536, EC 1.1.1.100). Catalysed by 3-oxoacyl-[acyl-carrier protein] reductase: fabG.
Step 11: (3R)-3-Hydroxyoctanoyl-[acyl-carrier protein] <=> trans-Oct-2-enoyl-[acp]. (3R)-3-Hydroxyoctanoyl-[acyl-carrier protein] <=> trans-Oct-2-enoyl-[acp] + H2O (R04537, EC 4.2.1.59). Catalysed by 3-hydroxyacyl-[acyl-carrier-protein] dehydratase: fabZ.
Step 12: trans-Oct-2-enoyl-[acp] <=> Octanoyl-[acp]. Octanoyl-[acp] + NAD+ <=> trans-Oct-2-enoyl-[acp] + NADH + H+ (R04958, EC 1.3.1.9). Catalysed by enoyl-[acyl-carrier protein] reductase I: fabI, RC1_0650; enoyl-[acyl-carrier protein] reductase II: fabK. Alternatively: Octanoyl-[acp] + NADP+ <=> trans-Oct-2-enoyl-[acp] + NADPH + H+ (R04959, EC 1.3.1.10). Catalysed by enoyl-[acyl-carrier protein] reductase I: fabI, RC1_0650.
Step 13: Octanoyl-[acp] + Malonyl-[acyl-carrier protein] => 3-Oxodecanoyl-[acp]. Octanoyl-[acp] + Malonyl-[acyl-carrier protein] <=> 3-Oxodecanoyl-[acp] + CO2 + Acyl-carrier protein (R04960, EC 2.3.1.179). Catalysed by 3-oxoacyl-[acyl-carrier-protein] synthase II: fabF.
Step 14: 3-Oxodecanoyl-[acp] <=> (3R)-3-Hydroxydecanoyl-[acyl-carrier protein]. (3R)-3-Hydroxydecanoyl-[acyl-carrier protein] + NADP+ <=> 3-Oxodecanoyl-[acp] + NADPH (R04534, EC 1.1.1.100). Catalysed by 3-oxoacyl-[acyl-carrier protein] reductase: fabG.
Step 15: (3R)-3-Hydroxydecanoyl-[acyl-carrier protein] <=> trans-Dec-2-enoyl-[acp]. (3R)-3-Hydroxydecanoyl-[acyl-carrier protein] <=> trans-Dec-2-enoyl-[acp] + H2O (R04535, EC 4.2.1.59). Catalysed by 3-hydroxyacyl-[acyl-carrier-protein] dehydratase: fabZ.
Step 16: trans-Dec-2-enoyl-[acp] <=> Decanoyl-[acp]. Decanoyl-[acp] + NAD+ <=> trans-Dec-2-enoyl-[acp] + NADH + H+ (R04961, EC 1.3.1.9). Catalysed by enoyl-[acyl-carrier protein] reductase I: fabI, RC1_0650; enoyl-[acyl-carrier protein] reductase II: fabK. Alternatively: Decanoyl-[acp] + NADP+ <=> trans-Dec-2-enoyl-[acp] + NADPH + H+ (R04962, EC 1.3.1.10). Catalysed by enoyl-[acyl-carrier protein] reductase I: fabI, RC1_0650.
Step 17: Decanoyl-[acp] + Malonyl-[acyl-carrier protein] => 3-Oxododecanoyl-[acp]. Decanoyl-[acp] + Malonyl-[acyl-carrier protein] <=> 3-Oxododecanoyl-[acp] + CO2 + Acyl-carrier protein (R04963, EC 2.3.1.179). Catalysed by 3-oxoacyl-[acyl-carrier-protein] synthase II: fabF.
Step 18: 3-Oxododecanoyl-[acp] <=> (3R)-3-Hydroxydodecanoyl-[acyl-carrier protein]. (3R)-3-Hydroxydodecanoyl-[acyl-carrier protein] + NADP+ <=> 3-Oxododecanoyl-[acp] + NADPH + H+ (R04964, EC 1.1.1.100). Catalysed by 3-oxoacyl-[acyl-carrier protein] reductase: fabG.
Step 19: (3R)-3-Hydroxydodecanoyl-[acyl-carrier protein] <=> trans-Dodec-2-enoyl-[acp]. (3R)-3-Hydroxydodecanoyl-[acyl-carrier protein] <=> trans-Dodec-2-enoyl-[acp] + H2O (R04965, EC 4.2.1.59). Catalysed by 3-hydroxyacyl-[acyl-carrier-protein] dehydratase: fabZ.
Step 20: trans-Dodec-2-enoyl-[acp] <=> Dodecanoyl-[acyl-carrier protein]. Dodecanoyl-[acyl-carrier protein] + NAD+ <=> trans-Dodec-2-enoyl-[acp] + NADH + H+ (R04724, EC 1.3.1.9). Catalysed by enoyl-[acyl-carrier protein] reductase I: fabI, RC1_0650; enoyl-[acyl-carrier protein] reductase II: fabK. Alternatively: Dodecanoyl-[acyl-carrier protein] + NADP+ <=> trans-Dodec-2-enoyl-[acp] + NADPH + H+ (R04725, EC 1.3.1.10). Catalysed by enoyl-[acyl-carrier protein] reductase I: fabI, RC1_0650.
Step 21: Dodecanoyl-[acyl-carrier protein] + Malonyl-[acyl-carrier protein] => 3-Oxotetradecanoyl-[acp]. Dodecanoyl-[acyl-carrier protein] + Malonyl-[acyl-carrier protein] <=> 3-Oxotetradecanoyl-[acp] + CO2 + Acyl-carrier protein (R04726, EC 2.3.1.179). Catalysed by 3-oxoacyl-[acyl-carrier-protein] synthase II: fabF.
Step 22: 3-Oxotetradecanoyl-[acp] <=> (3R)-3-Hydroxytetradecanoyl-[acyl-carrier protein]. (3R)-3-Hydroxytetradecanoyl-[acyl-carrier protein] + NADP+ <=> 3-Oxotetradecanoyl-[acp] + NADPH + H+ (R04566, EC 1.1.1.100). Catalysed by 3-oxoacyl-[acyl-carrier protein] reductase: fabG.
Step 23: (3R)-3-Hydroxytetradecanoyl-[acyl-carrier protein] <=> trans-Tetradec-2-enoyl-[acp]. (3R)-3-Hydroxytetradecanoyl-[acyl-carrier protein] <=> trans-Tetradec-2-enoyl-[acp] + H2O (R04568, EC 4.2.1.59). Catalysed by 3-hydroxyacyl-[acyl-carrier-protein] dehydratase: fabZ.
Step 24: trans-Tetradec-2-enoyl-[acp] <=> Tetradecanoyl-[acp]. Tetradecanoyl-[acp] + NAD+ <=> trans-Tetradec-2-enoyl-[acp] + NADH + H+ (R04966, EC 1.3.1.9). Catalysed by enoyl-[acyl-carrier protein] reductase I: fabI, RC1_0650; enoyl-[acyl-carrier protein] reductase II: fabK. Alternatively: Tetradecanoyl-[acp] + NADP+ <=> trans-Tetradec-2-enoyl-[acp] + NADPH + H+ (R04967, EC 1.3.1.10). Catalysed by enoyl-[acyl-carrier protein] reductase I: fabI, RC1_0650.
Step 25: Tetradecanoyl-[acp] + Malonyl-[acyl-carrier protein] => 3-Oxohexadecanoyl-[acp]. Tetradecanoyl-[acp] + Malonyl-[acyl-carrier protein] <=> 3-Oxohexadecanoyl-[acp] + CO2 + Acyl-carrier protein (R04968, EC 2.3.1.179). Catalysed by 3-oxoacyl-[acyl-carrier-protein] synthase II: fabF.
Step 26: 3-Oxohexadecanoyl-[acp] <=> (3R)-3-Hydroxypalmitoyl-[acyl-carrier protein]. (3R)-3-Hydroxypalmitoyl-[acyl-carrier protein] + NADP+ <=> 3-Oxohexadecanoyl-[acp] + NADPH + H+ (R04543, EC 1.1.1.100). Catalysed by 3-oxoacyl-[acyl-carrier protein] reductase: fabG.
Step 27: (3R)-3-Hydroxypalmitoyl-[acyl-carrier protein] <=> trans-Hexadec-2-enoyl-[acp]. (3R)-3-Hydroxypalmitoyl-[acyl-carrier protein] <=> trans-Hexadec-2-enoyl-[acp] + H2O (R04544, EC 4.2.1.59). Catalysed by 3-hydroxyacyl-[acyl-carrier-protein] dehydratase: fabZ.
Step 28: trans-Hexadec-2-enoyl-[acp] <=> Hexadecanoyl-[acp]. Hexadecanoyl-[acp] + NAD+ <=> trans-Hexadec-2-enoyl-[acp] + NADH + H+ (R04969, EC 1.3.1.9). Catalysed by enoyl-[acyl-carrier protein] reductase I: fabI, RC1_0650; enoyl-[acyl-carrier protein] reductase II: fabK. Alternatively: Hexadecanoyl-[acp] + NADP+ <=> trans-Hexadec-2-enoyl-[acp] + NADPH + H+ (R04970, EC 1.3.1.10). Catalysed by enoyl-[acyl-carrier protein] reductase I: fabI, RC1_0650.

Reaction sequence 2 (genes listed for only part of it):
Step 1: Acetyl-CoA <=> Malonyl-CoA. ATP + Acetyl-CoA + HCO3- <=> ADP + Orthophosphate + Malonyl-CoA (R00742, EC 6.4.1.2). Catalysed by acetyl-CoA carboxylase, biotin carboxylase subunit: accC (RC1_0928); acetyl-CoA carboxylase carboxyl transferase subunit alpha: accA (RC1_2670); acetyl-CoA carboxylase carboxyl transferase subunit beta: accD (RC1_2833); acetyl-CoA carboxylase biotin carboxyl carrier protein: accB (RC1_0929).
Step 2: Malonyl-CoA => Malonyl-[acyl-carrier protein]. Malonyl-CoA + Acyl-carrier protein <=> CoA + Malonyl-[acyl-carrier protein] (R01626, EC 2.3.1.39). Catalysed by [acyl-carrier-protein] S-malonyltransferase: fabD (RC1_1572).
Step 3: From the substrate of step 1: Acetyl-CoA => Acetyl-[acyl-carrier protein]. Reaction R01624. No gene is listed for this step.
Step 4: Acetyl-[acyl-carrier protein] + Malonyl-[acyl-carrier protein] => Acetoacetyl-[acp]. Reaction R04355 (fabF), as in step 1 of reaction sequence 1.
Alternative to steps 3-4: Acetyl-CoA + Malonyl-[acyl-carrier protein] => Acetoacetyl-[acp]. Acetyl-CoA + Malonyl-[acyl-carrier protein] <=> Acetoacetyl-[acp] + CoA + CO2 (R10707, EC 2.3.1.180). Catalysed by 3-oxoacyl-[acyl-carrier-protein] synthase III: fabH (RC1_1327).

Further reactions:
Hexadecanoic acid => Palmitoyl-CoA. ATP + Hexadecanoic acid + CoA <=> AMP + Palmitoyl-CoA + Diphosphate (R01280, EC 6.2.1.3). Catalysed by long-chain-fatty-acid---CoA ligase: lcfA (RC1_3673), RC1_2696, fadD (RC1_3535), RC1_2964.
Acyl-[acyl-carrier protein] + Malonyl-[acyl-carrier protein] => 3-Oxoacyl-[acyl-carrier protein]. Acyl-[acyl-carrier protein] + Malonyl-[acyl-carrier protein] <=> 3-Oxoacyl-[acyl-carrier protein] + CO2 + Acyl-carrier protein (R02768, EC 2.3.1.179). Catalysed by 3-oxoacyl-[acyl-carrier-protein] synthase II: fabF.
3-Oxoacyl-[acyl-carrier protein] <=> (3R)-3-Hydroxyacyl-[acyl-carrier protein]. (3R)-3-Hydroxyacyl-[acyl-carrier protein] + NADP+ <=> 3-Oxoacyl-[acyl-carrier protein] + NADPH + H+ (R02767, EC 1.1.1.100). Catalysed by 3-oxoacyl-[acyl-carrier protein] reductase: fabG.
(3R)-3-Hydroxyacyl-[acyl-carrier protein] <=> trans-2,3-Dehydroacyl-[acyl-carrier protein]. (3R)-3-Hydroxyacyl-[acyl-carrier protein] <=> trans-2,3-Dehydroacyl-[acyl-carrier protein] + H2O (R10208, EC 4.2.1.59). Catalysed by 3-hydroxyacyl-[acyl-carrier-protein] dehydratase: fabZ.
trans-2,3-Dehydroacyl-[acyl-carrier protein] <=> Acyl-[acyl-carrier protein]. Acyl-[acyl-carrier protein] + NAD+ <=> trans-2,3-Dehydroacyl-[acyl-carrier protein] + NADH + H+ (R01403, EC 1.3.1.9). Catalysed by enoyl-[acyl-carrier protein] reductase I: fabI, RC1_0650; enoyl-[acyl-carrier protein] reductase II: fabK.
trans-2,3-Dehydroacyl-[acyl-carrier protein] <=> Acyl-[acyl-carrier protein]. Acyl-[acyl-carrier protein] + NADP+ <=> trans-2,3-Dehydroacyl-[acyl-carrier protein] + NADPH + H+ (R01404, EC 1.3.1.10). Catalysed by enoyl-[acyl-carrier protein] reductase I: fabI, RC1_0650.
Hexadecanoyl-[acp] + Malonyl-[acyl-carrier protein] => 3-Oxostearoyl-[acp]. Hexadecanoyl-[acp] + Malonyl-[acyl-carrier protein] <=> 3-Oxostearoyl-[acp] + Acyl-carrier protein + CO2 (R07762, EC 2.3.1.179). Catalysed by 3-oxoacyl-[acyl-carrier-protein] synthase II: fabF.
3-Oxostearoyl-[acp] <=> (3R)-3-Hydroxyoctadecanoyl-[acyl-carrier protein]. 3-Oxostearoyl-[acp] + NADPH + H+ <=> (3R)-3-Hydroxyoctadecanoyl-[acyl-carrier protein] + NADP+ (R07763, EC 1.1.1.100). Catalysed by 3-oxoacyl-[acyl-carrier protein] reductase: fabG.
(3R)-3-Hydroxyoctadecanoyl-[acyl-carrier protein] <=> (2E)-Octadecenoyl-[acp]. (3R)-3-Hydroxyoctadecanoyl-[acyl-carrier protein] <=> (2E)-Octadecenoyl-[acp] + H2O (R07764, EC 2.3.1.-, 4.2.1.-). Catalysed by 3-hydroxyacyl-[acyl-carrier-protein] dehydratase: fabZ.
(2E)-Octadecenoyl-[acp] <=> Octadecanoyl-[acyl-carrier protein]. (2E)-Octadecenoyl-[acp] + NADH + H+ <=> Octadecanoyl-[acyl-carrier protein] + NAD+ (R07765, EC 1.3.1.9). Catalysed by enoyl-[acyl-carrier protein] reductase I: fabI, RC1_0650; enoyl-[acyl-carrier protein] reductase II: fabK.
Long-chain fatty acid => Long-chain acyl-CoA. ATP + Long-chain fatty acid + CoA <=> AMP + Diphosphate + Long-chain acyl-CoA (R00390, EC 6.2.1.3). Catalysed by long-chain-fatty-acid---CoA ligase: lcfA, RC1_2696, fadD, RC1_2964.

Other genes on the map:
acpP (RC1_1570): acyl carrier protein [K02078]
RC1_0747: conserved domain protein [K02078]

Name of this pathway: Fatty acid biosynthesis - Rhodospirillum centenum
KEGG pathway rce00061
Class: Metabolism > Lipid metabolism

Modules complete in this genome:
beta-Oxidation, acyl-CoA synthesis (M00086)
Fatty acid biosynthesis, initiation (M00082)
Fatty acid biosynthesis, elongation (M00083)
